Organism: Anopheles epiroticus. Proteins placed by automatic annotation (unreviewed entries).

Other members. Genes: AEPI011109 (A0A182PVX2)

Pathway: tetrahydrobiopterin biosynthesis (cofactor biosynthesis) in Anopheles epiroticus.
